# Protein biosynthesis > mRNA quality control > NMD Nonsense-Mediated Decay > effector protein (SMG7)

Organism: Saccharum spontaneum
Source: MapMan bin assignment (PLAZA 5.0)

Genes assigned to this bin (3):
- Sspon.02G0017720-1A
- Sspon.02G0017720-1P
- Sspon.02G0017720-2C

Identifier: 17.3.2.6
Parent bin: Protein biosynthesis > mRNA quality control > NMD Nonsense-Mediated Decay
